A KEGG organism pathway
Organism: Candidatus Phycorickettsia trachydisci (Prokaryotes > Bacteria > Alphaproteobacteria > Phycorickettsia)
Projected from a reference pathway through KEGG orthologs, so not all of it need apply to this organism.

## Reactions
- Dhurrin => (S)-4-Hydroxymandelonitrile. Dhurrin + H2O <=> (S)-4-Hydroxymandelonitrile + beta-D-Glucose (R10035, EC 3.2.1.21). Catalysed by beta-glucosidase: phytr_12290.
- Glycine <=> L-Serine. 5,10-Methylenetetrahydrofolate + Glycine + H2O <=> Tetrahydrofolate + L-Serine (R00945, EC 2.1.2.1). Catalysed by glycine hydroxymethyltransferase: phytr_3260.
- Prunasin => Mandelonitrile. Prunasin + H2O <=> Mandelonitrile + D-Glucose (R02558, EC 3.2.1.21). Catalysed by beta-glucosidase: phytr_12290.
- Amygdalin => Prunasin. Prunasin + D-Glucose <=> Amygdalin + H2O (R02985, EC 3.2.1.21). Catalysed by beta-glucosidase: phytr_12290.
- Lotaustralin => (2R)-2-Hydroxy-2-methylbutanenitrile. Lotaustralin + H2O <=> (2R)-2-Hydroxy-2-methylbutanenitrile + beta-D-Glucose (R10039, EC 3.2.1.21). Catalysed by beta-glucosidase: phytr_12290.
- Linamarin => Acetone cyanohydrin. Linamarin + H2O <=> Acetone cyanohydrin + beta-D-Glucose (R10040, EC 3.2.1.21). Catalysed by beta-glucosidase: phytr_12290.

This pathway is Cyanoamino acid metabolism - Candidatus Phycorickettsia trachydisci.
KEGG pathway ptc00460
Class: Metabolism > Metabolism of other amino acids
